Organism: Lotus japonicus
Source: MapMan bin assignment (MapMan store resource 543)

Genes assigned to this bin (1):
- lotjagi1g1v0419300

MapMan bin: Nucleotide metabolism > purines > catabolism > IMP/GMP-specific phosphohydrolase
Identifier: 6.1.5.1
Parent bin: Nucleotide metabolism > purines > catabolism
